Pathway: Sulfur metabolism - Brochothrix thermosphacta
KEGG pathway bths00920
Organism: Brochothrix thermosphacta (Prokaryotes > Bacteria > Bacilli > Brochothrix)
Derived from the reference map by orthology, which does not show that the pathway is active here.
Class: Metabolism > Energy metabolism

Sulfur is an essential element for life and the metabolism of organic sulfur compounds plays an important role in the global sulfur cycle. Sulfur occurs in various oxidation states ranging from +6 in sulfate to -2 in sulfide (H2S). Sulfate reduction can occur in both an energy consuming assimilatory pathway and an energy producing dissimilatory pathway. The assimilatory pathway, which is found in a wide range of organisms, produces reduced sulfur compounds for the biosynthesis of S-containing amino acids and does not lead to direct excretion of sulfide. In the dissimilatory pathway, which is restricted to obligatory anaerobic bacterial and archaeal lineages, sulfate (or sulfur) is the terminal electron acceptor of the respiratory chain producing large quantities of inorganic sulfide. Both pathways start from the activation of sulfate by reaction with ATP to form adenylyl sulfate (APS). In the assimilatory pathway APS is converted to 3'-phosphoadenylyl sulfate (PAPS) and then reduced to sulfite, and sulfite is further reduced to sulfide by the assimilatory sulfite reductase. In the dissimilatory pathway APS is directly reduced to sulfite, and sulfite is further reduced to sulfide by the dissimilatory sulfite reductase. The capacity for oxidation of sulfur is quite widespread among bacteria and archaea, comprising phototrophs and chemolithoautotrophs. The SOX (sulfur-oxidation) system is a well-known sulfur oxidation pathway and is found in both photosynthetic and non-photosynthetic sulfur-oxidizing bacteria. Green sulfur bacteria and purple sulfur bacteria carry out anoxygenic photosynthesis with reduced sulfur compounds such as sulfide and elemental sulfur, as well as thiosulfate (in some species with the SOX system), as the electron donor for photoautotrophic growth. In some chemolithoautotrophic sulfur oxidizers (such as Thiobacillus denitrificans), it has been suggested that dissimilatory sulfur reduction enzymes operate in the reverse direction, forming a sulfur oxidation pathway from sulfite to APS and then to sulfate.

Cysteine biosynthesis, serine => cysteine (module M00021, complete in this genome)
1) L-Serine => O-Acetyl-L-serine. L-Serine + Acetyl-CoA <=> O-Acetyl-L-serine + CoA (R00586, EC 2.3.1.30). Catalysed by serine O-acetyltransferase: cysE (CNY62_06360).
2) O-Acetyl-L-serine + Hydrogen sulfide => L-Cysteine. O-Acetyl-L-serine + Hydrogen sulfide <=> L-Cysteine + Acetate (R00897, EC 2.5.1.47). Catalysed by cysteine synthase: cysK (CNY62_06235).

Further reactions
  Thiosulfate => Tetrathionate. 2 Thiosulfate + Decylubiquinone <=> Tetrathionate + Decylubiquinol (R07177, EC 1.8.5.2). Catalysed by thiosulfate dehydrogenase (quinone) large subunit: CNY62_12050, CNY62_01515.
  3'-Phosphoadenylyl sulfate => Adenylyl sulfate. 3'-Phosphoadenylyl sulfate + H2O <=> Adenylyl sulfate + Orthophosphate (R00508, EC 3.1.3.7). Catalysed by bifunctional oligoribonuclease and PAP phosphatase NrnA: CNY62_08760.
  O-Succinyl-L-homoserine + Hydrogen sulfide => Succinate + L-Homocysteine. O-Succinyl-L-homoserine + Hydrogen sulfide <=> L-Homocysteine + Succinate (R01288, EC 2.5.1.48). Catalysed by cystathionine gamma-synthase: CNY62_03970.
  L-Homoserine => O-Succinyl-L-homoserine. Succinyl-CoA + L-Homoserine <=> CoA + O-Succinyl-L-homoserine (R01777, EC 2.3.1.46). Catalysed by homoserine O-acetyltransferase/O-succinyltransferase: CNY62_08410.
  Alkanesulfonate => Sulfite. Alkanesulfonate + Reduced FMN + Oxygen <=> Aldehyde + FMN + Sulfite + H2O (R07210, EC 1.14.14.5). Catalysed by FMN reductase: CNY62_03460, CNY62_03520, CNY62_04895.
  Methanesulfonic acid => Sulfite. Methanesulfonic acid + Reduced FMN + Oxygen <=> FMN + Sulfite + H2O + Formaldehyde (R10206, EC 1.14.14.34, 1.14.14.5). Catalysed by FMN reductase: CNY62_03460, CNY62_03520, CNY62_04895.

Modules complete in this genome
  Cysteine biosynthesis, serine => cysteine (M00021)
